Organism: Streptacidiphilus pinicola. Proteins placed by automatic annotation (unreviewed entries).

Member: valine dehydrogenase (NAD(+)) (EC 1.4.1.23). Genes: DN069_21275 (A0A2X0IF78)
  L-valine + NAD(+) + H2O = 3-methyl-2-oxobutanoate + NH4(+) + NADH + H(+) [RHEA:30763]

Pathway: L-valine degradation (amino-acid degradation) in Streptacidiphilus pinicola.
